Organism: Cajanus cajan
Source: PlantRegMap
Method: promoter motif matches that lie in conserved elements or pass the FunTFBS conservation filter

Targets with a functional binding site (FunTFBS) (12):
C.cajan_09520, C.cajan_16581, C.cajan_16977, C.cajan_20311, C.cajan_21436, C.cajan_26498, C.cajan_28062, C.cajan_35660, C.cajan_37536, C.cajan_40019, C.cajan_41934, C.cajan_45364

Targets with a motif in a conserved element (39):
C.cajan_07167, C.cajan_04429, C.cajan_21253, C.cajan_17917, C.cajan_09870, C.cajan_26992, C.cajan_10153, C.cajan_41645, C.cajan_38909, C.cajan_02970, C.cajan_02739, C.cajan_31831, C.cajan_14154, C.cajan_12478, C.cajan_44106, C.cajan_46302, C.cajan_26922, C.cajan_04787, C.cajan_36123, C.cajan_14531, C.cajan_25710, C.cajan_02969, C.cajan_10254, C.cajan_04207, C.cajan_21252,
C.cajan_05733, C.cajan_27116, C.cajan_06969, C.cajan_12954, C.cajan_39595, C.cajan_04521, C.cajan_26106, C.cajan_09621, C.cajan_09620, C.cajan_07650, C.cajan_14585, C.cajan_37478, C.cajan_25012, C.cajan_25670

Regulon: C.cajan_23083 targets
